MapMan bin: RNA processing > pre-mRNA splicing > spliceosome-associated non-snRNP MOS4-associated complex (MAC) > associated components > component SKIP/MAC6
Species: Davidia involucrata
Database: MapMan bin assignment (PLAZA 5.0)
Identifier: 16.2.5.2.2
Parent bin: RNA processing > pre-mRNA splicing > spliceosome-associated non-snRNP MOS4-associated complex (MAC) > associated components

Genes assigned to this bin (2):
- Dinv36700
- Dinv41659
